Amine and polyamine biosynthesis

Organism: Cucumis melo
Source: Plant Reactome R-CML-5096066; GO: amine biosynthetic process (GO:0009309)

Inferred computationally, by protein orthology, from the curated rice pathway; names of forms and residue numbers follow that pathway's proteins.

Parent pathway: Metabolism and regulation
Child pathways:
- Putrescine biosynthesis I
- Putrescine biosynthesis II
- Spermine biosynthesis
- Spermidine biosynthesis
- Allantoin degradation

Members (sub-pathways included) (17): LOC103485695, LOC103489078, LOC103493919, LOC103494084, LOC103497061, LOC103499728, LOC103499753, LOC103502148, LOC103502191, MELO3C002252.2, MELO3C002593.2, MELO3C004110.2, MELO3C004683.2, MELO3C005877.2, MELO3C006466.2, MELO3C009145.2, MELO3C026005.2